A KEGG organism pathway
Organism: Ipomoea nil (Japanese morning glory) (Eukaryotes > Plants > Eudicots > Morning-glory family)
The steps and any description are KEGG's general ones. This genome's genes are matched to them by orthology.

## Interactions and regulation (reference wiring, genes placed by orthology)
  The complex of 109181243 [FLS2] group (109181243 [FLS2], 109181244 [FLS2], 109156825 [FLS2], 109172293 [FLS2], 109172307 [FLS2], 109162420 [FLS2], 109183678 [FLS2]) + 109167188 [BAK1] group (109167188 [BAK1], 109165619 [BAK1], 109165621 [BAK1], 109169020 [BAK1]) indirectly activates 109185357 [MEKK1]/109176067 [MEKK1].
  109185357 [MEKK1]/109176067 [MEKK1] activates 109169011 [MKK2] group (109169011 [MKK2], 109186645 [MKK2], 109157885 [MKK2], 109148025 [MKK2]) by phosphorylation.
  109169011 [MKK2] group activates 109155856 [MPK4]/109165851 [MPK4]/109185032 [MPK4] by phosphorylation.
  109155856 [MPK4]/109165851 [MPK4]/109185032 [MPK4] activates 109184764 [MKS1] group (109184764 [MKS1], 109172447 [MKS1], 109149369 [MKS1], 109169724 [MKS1], 109146584 [MKS1]) by phosphorylation.
  109184764 [MKS1] group activates 109173777 [WRKY33]/109162961 [WRKY33]/109182090 [WRKY33].
  The complex of 109185357 [MEKK1]/109176067 [MEKK1] + 109181243 [FLS2] group + 109167188 [BAK1] group indirectly activates 109185357 [MEKK1]/109176067 [MEKK1].
  109192279 [MKK4_5] group (109192279 [MKK4_5], 109192283 [MKK4_5], 109154429 [MKK4_5], 109190635 [MKK4_5], 109188141 [MKK4_5], 109155681 [MKK4_5]) activates 109185357 [MEKK1]/109176067 [MEKK1] and 109172942 [MPK3] group (109172942 [MPK3], 109192949 [MPK3], 109172058 [MPK6], 109156895 [MPK6]) by phosphorylation.
  109172942 [MPK3] group activates 109149395 [VIP1]/109170654 [VIP1] and ACS1 group (ACS1, 109188612 [ACS1_2_6], 109147706 [ACS1_2_6], 109148245 [ACS1_2_6], 109157165 [ACS1_2_6], 109165764 [ACS1_2_6]) by phosphorylation.
  109172942 [MPK3] group indirectly activates 109188607 [WRKY22] group (109188607 [WRKY22], 109186851 [WRKY22], 109147988 [WRKY22], 109175440 [WRKY22], 109164677 [WRKY29]).
  109149395 [VIP1]/109170654 [VIP1] induces expression of 109180954 [PR1] group (109180954 [PR1], 109165881 [PR1], 109165882 [PR1], 109165883 [PR1], 109165885 [PR1], 109165886 [PR1], 109164940 [PR1], 109189517 [PR1], 109190888 [PR1], 109190890 [PR1], 109190892 [PR1], 109189575 [PR1], 109168397 [PR1], 109168402 [PR1], 109168410 [PR1], 109185661 [PR1], 109176322 [PR1], 109165258 [PR1], 109180664 [PR1], 109180665 [PR1], 109191530 [PR1], 109191531 [PR1], 109191532 [PR1], 109191533 [PR1], 109171693 [PR1], 109171700 [PR1], 109171701 [PR1], 109172964 [PR1], 109180956 [PR1], 109160595 [PR1]).
  109182573 [OXI1]/109162337 [OXI1] indirectly activates 109148142 [ndk] group (109148142 [ndk], 109155588 [ndk], 109182730 [ndk], 109165677 [ndk]), 109172942 [MPK3] group and 109175324 [ANP1].
  109175324 [ANP1] activates 109192279 [MKK4_5] group by phosphorylation.
  109148142 [ndk] group activates 109172942 [MPK3] group by phosphorylation.
  109167654 [TMEM222] group (109167654 [TMEM222], 109167041 [TMEM222], 109184982 [TMEM222], 109165048 [TMEM222]) activates 109160123 [ETR] group (109160123 [ETR], 109150528 [ETR], 109186745 [ETR], 109187098 [ETR], 109175651 [ETR], 109176087 [ETR], 109185904 [ETR]).
  109160123 [ETR] group activates 109174791 [CTR1]/109182096 [CTR1].
  109174791 [CTR1]/109182096 [CTR1] indirectly inhibits InEIN2/109148772 [EIN2].
  109174791 [CTR1]/109182096 [CTR1] inhibits 109163145 [MKK9]/109183837 [MKK9]/109160478 [MKK9] by phosphorylation.
  109163145 [MKK9]/109183837 [MKK9]/109160478 [MKK9] activates 109172942 [MPK3] group by phosphorylation.
  109172942 [MPK3] group activates 109160158 [EIN3] group (109160158 [EIN3], 109178460 [EIN3], 109152408 [EIN3], 109158238 [EIN3], 109191629 [EIN3], 109177820 [EIN3], 109154239 [EIN3], 109193054 [EIN3]) by phosphorylation.
  109160158 [EIN3] group induces expression of 109173588 [ERF1] group (109173588 [ERF1], 109180258 [ERF1], 109180259 [ERF1], 109172752 [ERF1], 109172488 [ERF1], 109186350 [ERF1], 109185753 [ERF1], 109180506 [ERF1], 109180507 [ERF1], 109180508 [ERF1], 109176094 [ERF1], 109175360 [ERF1]).
  109173588 [ERF1] group induces expression of 109167714 [CHIB]/109177747 [CHIB]/109177748 [CHIB].
  109189561 [MKK3] activates 109170057 [MPK1_2] group (109170057 [MPK1_2], 109149787 [MPK1_2], 109146836 [MPK7_14], 109167583 [MPK7_14]) by phosphorylation.
  109170057 [MPK1_2] group indirectly induces expression of 109180954 [PR1] group.
  109189561 [MKK3] activates 109172058 [MPK6]/109156895 [MPK6] by phosphorylation.
  109172058 [MPK6]/109156895 [MPK6] inhibits 109185349 [MYC2]/109158398 [MYC2]/109153202 [MYC2] by phosphorylation.
  109185349 [MYC2]/109158398 [MYC2]/109153202 [MYC2] represses expression of 109167714 [CHIB]/109177747 [CHIB]/109177748 [CHIB].
  109191425 [XRN4] indirectly inhibits 109150566 [EBF1_2] group (109150566 [EBF1_2], 109186585 [EBF1_2], 109184035 [EBF1_2], 109169522 [EBF1_2], 109154626 [EBF1_2]).
  109150566 [EBF1_2] group inhibits 109160158 [EIN3] group by ubiquitination.
  109171698 [PYL] group (109171698 [PYL], 109173186 [PYL], 109185683 [PYL], 109194056 [PYL], 109185170 [PYL], 109186584 [PYL], 109148235 [PYL], 109157169 [PYL], 109182050 [PYL], 109171261 [PYL], 109157848 [PYL], 109147947 [PYL], 109158467 [PYL], 109179785 [PYL], 109188929 [PYL]) inhibits 109169010 [PP2C] group (109169010 [PP2C], 109163964 [PP2C], 109183370 [PP2C], 109186644 [PP2C], 109187507 [PP2C], 109156446 [PP2C], 109186357 [PP2C], 109186393 [PP2C], 109147969 [PP2C], 109153851 [PP2C], 109158461 [PP2C]).
  109169010 [PP2C] group inhibits 109165801 [SNRK2] group (109165801 [SNRK2], 109167636 [SNRK2], 109194115 [SNRK2], 109165514 [SNRK2], 109167284 [SNRK2], 109170050 [SNRK2], 109189088 [SNRK2], 109185386 [SNRK2]) by dephosphorylation.
  109165801 [SNRK2] group indirectly activates 109187582 [MAPKKK17_18] group (109187582 [MAPKKK17_18], 109155689 [MAPKKK17_18], 109156096 [MAPKKK17_18], 109178040 [MAPKKK17_18], 109190315 [MAPKKK17_18]).
  109187582 [MAPKKK17_18] group activates 109189561 [MKK3].
  109169011 [MKK2] group activates 109155856 [MPK4] group (109155856 [MPK4], 109165851 [MPK4], 109185032 [MPK4], 109172058 [MPK6], 109156895 [MPK6]) by phosphorylation.
  109183083 [RBOH] group (109183083 [RBOH], 109188423 [RBOH], 109163126 [RBOH], 109148169 [RBOH], 109182395 [RBOH]) indirectly induces expression of 109182573 [OXI1]/109162337 [OXI1].
  109151251 [EPF1_2]/109188311 [EPF1_2] activates 109189287 [ER]/109183137 [ER]/109186129 [ER].
  109189287 [ER]/109183137 [ER]/109186129 [ER] activates 109173139 [YDA]/109153019 [YDA]/109194104 [YDA].
  109173139 [YDA]/109153019 [YDA]/109194104 [YDA] activates 109192279 [MKK4_5] group by phosphorylation.
  109172942 [MPK3] group inhibits 109193775 [SPCH]/109188878 [SPCH] by phosphorylation.

## Genes
  109181243: putative receptor-like protein kinase At3g47110 [K13420; EC 2.7.11.1]
  109181244: putative leucine-rich repeat receptor-like serine/threonine-protein kinase At2g24130 [K13420; EC 2.7.11.1]
  109156825: LRR receptor-like serine/threonine-protein kinase EFR [K13420; EC 2.7.11.1]
  109172293: probable LRR receptor-like serine/threonine-protein kinase At3g47570 [K13420; EC 2.7.11.1]
  109172307: putative receptor-like protein kinase At3g47110 [K13420; EC 2.7.11.1]
  109162420: probable LRR receptor-like serine/threonine-protein kinase At3g47570 [K13420; EC 2.7.11.1]
  109183678: LRR receptor-like serine/threonine-protein kinase FLS2 [K13420; EC 2.7.11.1]
  109167188: BRASSINOSTEROID INSENSITIVE 1-associated receptor kinase 1-like [K13416; EC 2.7.10.1, 2.7.11.1]
  109165619: BRASSINOSTEROID INSENSITIVE 1-associated receptor kinase 1-like [K13416; EC 2.7.10.1, 2.7.11.1]
  109165621: BRASSINOSTEROID INSENSITIVE 1-associated receptor kinase 1-like [K13416; EC 2.7.10.1, 2.7.11.1]
  109169020: BRASSINOSTEROID INSENSITIVE 1-associated receptor kinase 1-like [K13416; EC 2.7.10.1, 2.7.11.1]
  109185357: mitogen-activated protein kinase kinase kinase 1-like [K13414; EC 2.7.11.25]
  109176067: mitogen-activated protein kinase kinase kinase 1-like [K13414; EC 2.7.11.25]
  109169011: mitogen-activated protein kinase kinase 2-like [K20603; EC 2.7.12.2]
  109186645: mitogen-activated protein kinase kinase 2-like [K20603; EC 2.7.12.2]
  109157885: mitogen-activated protein kinase kinase 2-like [K20603; EC 2.7.12.2]
  109148025: mitogen-activated protein kinase kinase 2-like [K20603; EC 2.7.12.2]
  109155856: mitogen-activated protein kinase homolog MMK2 [K20600; EC 2.7.11.24]
  109165851: mitogen-activated protein kinase homolog MMK2-like [K20600; EC 2.7.11.24]
  109185032: mitogen-activated protein kinase homolog MMK2-like [K20600; EC 2.7.11.24]
  109184764: protein MKS1-like [K20725]
  109172447: protein MKS1-like [K20725]
  109149369: protein MKS1-like [K20725]
  109169724: protein MKS1-like [K20725]
  109146584: protein MKS1-like [K20725]
  109173777: probable WRKY transcription factor 26 [K13424]
  109162961: probable WRKY transcription factor 26 [K13424]
  109182090: probable WRKY transcription factor 26 [K13424]
  109192279: mitogen-activated protein kinase kinase 4-like [K13413; EC 2.7.12.2]
  109192283: mitogen-activated protein kinase kinase 5-like [K13413; EC 2.7.12.2]
  109154429: mitogen-activated protein kinase kinase 5-like [K13413; EC 2.7.12.2]
  109190635: mitogen-activated protein kinase kinase 5-like [K13413; EC 2.7.12.2]
  109188141: mitogen-activated protein kinase kinase 5-like [K13413; EC 2.7.12.2]
  109155681: mitogen-activated protein kinase kinase 4-like [K13413; EC 2.7.12.2]
  109172942: mitogen-activated protein kinase 3-like [K20536; EC 2.7.11.24]
  109192949: mitogen-activated protein kinase 3-like [K20536; EC 2.7.11.24]
  109172058: mitogen-activated protein kinase homolog NTF4 [K14512; EC 2.7.11.24]
  109156895: mitogen-activated protein kinase homolog NTF4-like [K14512; EC 2.7.11.24]
  109149395: transcription factor VIP1-like [K20557]
  109170654: transcription factor VIP1 [K20557]
  109180954: basic form of pathogenesis-related protein 1-like [K13449]
  109165881: pathogenesis-related protein 1C-like [K13449]
  109165882: pathogenesis-related protein PR-1 type-like [K13449]
  109165883: pathogenesis-related protein 1A-like [K13449]
  109165885: pathogenesis-related leaf protein 4-like [K13449]
  109165886: basic form of pathogenesis-related protein 1-like [K13449]
  109164940: pathogenesis-related protein 1A-like [K13449]
  109189517: basic form of pathogenesis-related protein 1-like [K13449]
  109190888: pathogenesis-related protein PRB1-3-like [K13449]
  109190890: pathogenesis-related protein PRB1-3-like [K13449]
  109190892: pathogenesis-related protein PRB1-3-like [K13449]
  109189575: basic form of pathogenesis-related protein 1-like [K13449]
  109168397: basic form of pathogenesis-related protein 1-like [K13449]
  109168402: basic form of pathogenesis-related protein 1-like [K13449]
  109168410: basic form of pathogenesis-related protein 1-like [K13449]
  109185661: basic form of pathogenesis-related protein 1-like [K13449]
  109176322: pathogenesis-related protein PRB1-3-like [K13449]
  109165258: pathogenesis-related protein 1A-like [K13449]
  109180664: pathogenesis-related leaf protein 4-like [K13449]
  109180665: pathogenesis-related leaf protein 4-like [K13449]
  109191530: pathogenesis-related protein PRB1-3-like [K13449]
  109191531: pathogenesis-related protein PRB1-3-like [K13449]
  109191532: pathogenesis-related protein PRB1-3-like [K13449]
  109191533: pathogenesis-related protein PRB1-3-like [K13449]
  109171693: basic form of pathogenesis-related protein 1-like [K13449]
  109171700: basic form of pathogenesis-related protein 1-like [K13449]
  109171701: basic form of pathogenesis-related protein 1-like [K13449]
  109172964: basic form of pathogenesis-related protein 1-like [K13449]
  109180956: basic form of pathogenesis-related protein 1-like [K13449]
  109160595: pathogenesis-related protein PRB1-3-like [K13449]
  109188607: WRKY transcription factor 22-like [K13425]
  109186851: WRKY transcription factor 22-like [K13425]
  109147988: WRKY transcription factor 22-like [K13425]
  109175440: WRKY transcription factor 22-like [K13425]
  109164677: probable WRKY transcription factor 29 [K13426]
  109188612: 1-aminocyclopropane-1-carboxylate synthase-like [K20772; EC 4.4.1.14]
  109147706: 1-aminocyclopropane-1-carboxylate synthase-like [K20772; EC 4.4.1.14]
  ACS1 (109148244): 1-aminocyclopropane-1-carboxylate synthase-like [K20772; EC 4.4.1.14]
  109148245: 1-aminocyclopropane-1-carboxylate synthase-like [K20772; EC 4.4.1.14]
  109157165: 1-aminocyclopropane-1-carboxylate synthase-like [K20772; EC 4.4.1.14]
  109165764: 1-aminocyclopropane-1-carboxylate synthase-like [K20772; EC 4.4.1.14]
  109182573: serine/threonine-protein kinase OXI1-like [K20714; EC 2.7.11.1]
  109162337: serine/threonine-protein kinase OXI1-like [K20714; EC 2.7.11.1]
  109148142: nucleoside diphosphate kinase 3-like [K00940; EC 2.7.4.6]
  109155588: nucleoside diphosphate kinase 2, chloroplastic [K00940; EC 2.7.4.6]
  109182730: nucleoside diphosphate kinase 1 [K00940; EC 2.7.4.6]
  109165677: nucleoside diphosphate kinase 3-like [K00940; EC 2.7.4.6]
  109175324: mitogen-activated protein kinase kinase kinase NPK1-like [K20606; EC 2.7.11.25]
  109189561: mitogen-activated protein kinase kinase 3 [K20607; EC 2.7.12.2]
  109170057: mitogen-activated protein kinase homolog NTF3 [K20535; EC 2.7.11.24]
  109149787: mitogen-activated protein kinase homolog NTF3-like [K20535; EC 2.7.11.24]
  109146836: mitogen-activated protein kinase 7-like [K20537; EC 2.7.11.24]
  109167583: mitogen-activated protein kinase 7-like [K20537; EC 2.7.11.24]
  109160123: probable ethylene response sensor 1 [K14509; EC 2.7.13.-]
  109150528: ethylene receptor 1 [K14509; EC 2.7.13.-]
  109186745: protein EIN4 [K14509; EC 2.7.13.-]
  109187098: protein EIN4-like [K14509; EC 2.7.13.-]
  109175651: protein EIN4-like [K14509; EC 2.7.13.-]
  109176087: ethylene receptor 2-like [K14509; EC 2.7.13.-]
  109185904: ethylene receptor 2-like [K14509; EC 2.7.13.-]
  109174791: serine/threonine-protein kinase CTR1-like [K14510; EC 2.7.11.1]
  109182096: serine/threonine-protein kinase CTR1-like [K14510; EC 2.7.11.1]
  109167654: protein RTE1-HOMOLOG [K20726]
  109167041: protein REVERSION-TO-ETHYLENE SENSITIVITY1-like [K20726]
  109184982: protein REVERSION-TO-ETHYLENE SENSITIVITY1-like [K20726]
  109165048: protein REVERSION-TO-ETHYLENE SENSITIVITY1-like [K20726]
  109157129: copper-transporting ATPase RAN1 [K17686; EC 7.2.2.8]
  109175098: probable copper-transporting ATPase HMA5 [K17686; EC 7.2.2.8]
  109152435: probable copper-transporting ATPase HMA5 [K17686; EC 7.2.2.8]
  109152629: probable copper-transporting ATPase HMA5 [K17686; EC 7.2.2.8]
  109169000: copper-transporting ATPase PAA1, chloroplastic [K17686; EC 7.2.2.8]
  109183179: copper-transporting ATPase PAA2, chloroplastic [K17686; EC 7.2.2.8]
  109163145: mitogen-activated protein kinase kinase 9-like [K20604; EC 2.7.12.2]
  109183837: mitogen-activated protein kinase kinase 9-like [K20604; EC 2.7.12.2]
  109160478: mitogen-activated protein kinase kinase 10 [K20604; EC 2.7.12.2]
  109160158: protein ETHYLENE INSENSITIVE 3-like [K14514]
  109178460: putative ETHYLENE INSENSITIVE 3-like 4 protein [K14514]
  109152408: ETHYLENE INSENSITIVE 3-like 3 protein [K14514]
  109158238: ETHYLENE INSENSITIVE 3-like 1 protein [K14514]
  109191629: ETHYLENE INSENSITIVE 3-like 1 protein [K14514]
  109177820: putative ETHYLENE INSENSITIVE 3-like 4 protein [K14514]
  109154239: ETHYLENE INSENSITIVE 3-like 1 protein [K14514]
  109193054: ETHYLENE INSENSITIVE 3-like 1 protein [K14514]
  109148772: ethylene-insensitive protein 2-like [K14513]
  InEIN2 (109185867): ethylene-insensitive protein 2 [K14513]
  109150566: EIN3-binding F-box protein 1-like [K14515]
  109186585: EIN3-binding F-box protein 1-like [K14515]
  109184035: EIN3-binding F-box protein 2-like [K14515]
  109169522: EIN3-binding F-box protein 1-like [K14515]
  109154626: EIN3-binding F-box protein 1-like [K14515]
  109191425: 5'-3' exoribonuclease 4 [K20553; EC 3.1.13.-]
  109173588: ethylene-responsive transcription factor 1B-like [K14516]
  109180258: ethylene-responsive transcription factor 15-like [K14516]
  109180259: ethylene-responsive transcription factor 1B-like [K14516]
  109172752: ethylene-responsive transcription factor 1B-like [K14516]
  109172488: ethylene-responsive transcription factor 1B-like [K14516]
  109186350: ethylene-responsive transcription factor 1B-like [K14516]
  109185753: ethylene-responsive transcription factor 1B-like [K14516]
  109180506: ethylene-responsive transcription factor 15-like [K14516]
  109180507: ethylene-responsive transcription factor 1B-like [K14516]
  109180508: ethylene-responsive transcription factor 1B-like [K14516]
  109176094: ethylene-responsive transcription factor 1B-like [K14516]
  109175360: ethylene-responsive transcription factor 1B-like [K14516]
  109167714: chitinase 3-like [K20547; EC 3.2.1.14]
  109177747: basic endochitinase-like [K20547; EC 3.2.1.14]
  109177748: basic endochitinase-like [K20547; EC 3.2.1.14]
  109185349: transcription factor MYC2-like [K13422]
  109158398: transcription factor MYC2-like [K13422]
  109153202: transcription factor MYC2-like [K13422]
  109171698: abscisic acid receptor PYL7-like [K14496]
  109173186: abscisic acid receptor PYL8-like [K14496]
  109185683: abscisic acid receptor PYL9-like [K14496]
  109194056: abscisic acid receptor PYL8-like [K14496]
  109185170: abscisic acid receptor PYR1 [K14496]
  109186584: abscisic acid receptor PYL4-like [K14496]
  109148235: abscisic acid receptor PYL8-like [K14496]
  109157169: abscisic acid receptor PYL8-like [K14496]
  109182050: abscisic acid receptor PYL4-like [K14496]
  109171261: abscisic acid receptor PYL2-like [K14496]
  109157848: abscisic acid receptor PYL4-like [K14496]
  109147947: abscisic acid receptor PYL4-like [K14496]
  109158467: abscisic acid receptor PYR1-like [K14496]
  109179785: abscisic acid receptor PYL2-like [K14496]
  109188929: abscisic acid receptor PYL8-like [K14496]
  109169010: probable protein phosphatase 2C 50 [K14497; EC 3.1.3.16]
  109163964: probable protein phosphatase 2C 24 [K14497; EC 3.1.3.16]
  109183370: probable protein phosphatase 2C 51 [K14497; EC 3.1.3.16]
  109186644: protein phosphatase 2C 77-like [K14497; EC 3.1.3.16]
  109187507: protein phosphatase 2C 7-like [K14497; EC 3.1.3.16]
  109156446: probable protein phosphatase 2C 24 [K14497; EC 3.1.3.16]
  109186357: probable protein phosphatase 2C 75 [K14497; EC 3.1.3.16]
  109186393: protein phosphatase 2C 37-like [K14497; EC 3.1.3.16]
  109147969: protein phosphatase 2C 37-like [K14497; EC 3.1.3.16]
  109153851: protein phosphatase 2C 37-like [K14497; EC 3.1.3.16]
  109158461: probable protein phosphatase 2C 50 [K14497; EC 3.1.3.16]
  109165801: serine/threonine-protein kinase SRK2E [K14498; EC 2.7.11.1]
  109167636: serine/threonine-protein kinase SAPK1-like [K14498; EC 2.7.11.1]
  109194115: serine/threonine-protein kinase SAPK7-like [K14498; EC 2.7.11.1]
  109165514: serine/threonine-protein kinase SRK2A-like [K14498; EC 2.7.11.1]
  109167284: serine/threonine-protein kinase SRK2A [K14498; EC 2.7.11.1]
  109170050: serine/threonine-protein kinase SAPK2 [K14498; EC 2.7.11.1]
  109189088: serine/threonine-protein kinase SRK2I [K14498; EC 2.7.11.1]
  109185386: serine/threonine-protein kinase SAPK3-like [K14498; EC 2.7.11.1]
  109187582: mitogen-activated protein kinase kinase kinase 2-like [K20716]
  109155689: mitogen-activated protein kinase kinase kinase A-like [K20716]
  109156096: mitogen-activated protein kinase kinase kinase 2-like [K20716]
  109178040: mitogen-activated protein kinase kinase kinase ANP1-like [K20716]
  109190315: mitogen-activated protein kinase kinase kinase A-like [K20716]
  109177589: catalase isozyme 1 [K03781; EC 1.11.1.6]
  109169285: catalase isozyme 1 [K03781; EC 1.11.1.6]
  109184514: catalase [K03781; EC 1.11.1.6]
  109182158: catalase isozyme 3 [K03781; EC 1.11.1.6]
  109189039: probable calcium-binding protein CML45 [K02183]
  109167134: calmodulin-like [K02183]
  109160136: calmodulin-3-like [K02183]
  109163196: calmodulin [K02183]
  109161104: probable calcium-binding protein CML18 [K02183]
  109161105: uncharacterized LOC109161105 [K02183]
  109168784: calmodulin-like [K02183]
  109193121: calmodulin-7 [K02183]
  109161106: calmodulin-like protein 9 [K02183]
  109169673: calmodulin [K02183]
  109152426: calmodulin-7-like [K02183]
  109159136: calmodulin-7 [K02183]
  109181708: calmodulin-7 [K02183]
  109183083: respiratory burst oxidase homolog protein C-like [K13447; EC 1.6.3.-, 1.11.1.-]
  109188423: respiratory burst oxidase homolog protein E [K13447; EC 1.6.3.-, 1.11.1.-]
  109163126: respiratory burst oxidase homolog protein C-like [K13447; EC 1.6.3.-, 1.11.1.-]
  109148169: respiratory burst oxidase homolog protein A [K13447; EC 1.6.3.-, 1.11.1.-]
  109182395: respiratory burst oxidase homolog protein B-like [K13447; EC 1.6.3.-, 1.11.1.-]
  109151251: protein EPIDERMAL PATTERNING FACTOR 2-like [K20729]
  109188311: protein EPIDERMAL PATTERNING FACTOR 1 [K20729]
  109189287: LRR receptor-like serine/threonine-protein kinase ERECTA [K20718; EC 2.7.11.1]
  109183137: LRR receptor-like serine/threonine-protein kinase ERECTA [K20718; EC 2.7.11.1]
  109186129: LRR receptor-like serine/threonine-protein kinase ERL2 [K20718; EC 2.7.11.1]
  109173139: mitogen-activated protein kinase kinase kinase YODA-like [K20717; EC 2.7.11.25]
  109153019: mitogen-activated protein kinase kinase kinase YODA-like [K20717; EC 2.7.11.25]
  109194104: mitogen-activated protein kinase kinase kinase YODA-like [K20717; EC 2.7.11.25]
  109193775: transcription factor SPEECHLESS-like [K20558]
  109188878: transcription factor SPEECHLESS-like [K20558]

Name of this pathway: MAPK signaling pathway - plant - Ipomoea nil (Japanese morning glory)
KEGG pathway ini04016
Class: Environmental Information Processing > Signal transduction
